Pyruvate metabolism - Swingsia samuiensis
KEGG pathway ssam00620
Organism: Swingsia samuiensis (Prokaryotes > Bacteria > Alphaproteobacteria > Swingsia)
Projected from a reference pathway through KEGG orthologs, so not all of it need apply to this organism.
Class: Metabolism > Carbohydrate metabolism

## Pyruvate oxidation, pyruvate => acetyl-CoA (module M00307, complete in this genome)
Step 1: Pyruvate + Thiamin diphosphate => 2-(alpha-Hydroxyethyl)thiamine diphosphate. Pyruvate + Thiamin diphosphate <=> 2-(alpha-Hydroxyethyl)thiamine diphosphate + CO2 (R00014, EC 1.2.4.1). Catalysed by pyruvate dehydrogenase E1 component subunit alpha: pdhA (E3D00_09810); pyruvate dehydrogenase E1 component subunit beta: E3D00_09815.
Step 2: 2-(alpha-Hydroxyethyl)thiamine diphosphate + Enzyme N6-(lipoyl)lysine <=> [Dihydrolipoyllysine-residue acetyltransferase] S-acetyldihydrolipoyllysine + Thiamin diphosphate (R03270, EC 1.2.4.1). Catalysed by pyruvate dehydrogenase E1 component subunit alpha: pdhA; pyruvate dehydrogenase E1 component subunit beta: E3D00_09815.
Step 3: [Dihydrolipoyllysine-residue acetyltransferase] S-acetyldihydrolipoyllysine <=> Acetyl-CoA + Enzyme N6-(dihydrolipoyl)lysine. Acetyl-CoA + Enzyme N6-(dihydrolipoyl)lysine <=> CoA + [Dihydrolipoyllysine-residue acetyltransferase] S-acetyldihydrolipoyllysine (R02569, EC 2.3.1.12). Catalysed by pyruvate dehydrogenase E2 component (dihydrolipoyllysine-residue acetyltransferase): E3D00_09820.
  Alternative to steps 1-3: Pyruvate => Acetyl-CoA. Pyruvate + CoA + NAD+ <=> Acetyl-CoA + CO2 + NADH + H+ (R00209, EC 1.2.1.104). Catalysed by pyruvate dehydrogenase E1 component subunit alpha: pdhA; pyruvate dehydrogenase E1 component subunit beta: E3D00_09815; dihydrolipoyl dehydrogenase: lpdA (E3D00_09825); pyruvate dehydrogenase E2 component (dihydrolipoyllysine-residue acetyltransferase): E3D00_09820.
Step 4: Enzyme N6-(dihydrolipoyl)lysine <=> Enzyme N6-(lipoyl)lysine. Enzyme N6-(dihydrolipoyl)lysine + NAD+ <=> Enzyme N6-(lipoyl)lysine + NADH + H+ (R07618, EC 1.8.1.4). Catalysed by dihydrolipoyl dehydrogenase: lpdA.

## Further reactions
  Phosphoenolpyruvate => Oxaloacetate. Orthophosphate + Oxaloacetate <=> H2O + Phosphoenolpyruvate + CO2 (R00345, EC 4.1.1.31). Catalysed by phosphoenolpyruvate carboxylase: E3D00_00520.
  Phosphoenolpyruvate => Pyruvate. ATP + Pyruvate <=> ADP + Phosphoenolpyruvate (R00200, EC 2.7.1.40). Catalysed by pyruvate kinase: pyk (E3D00_09625).
  (S)-Malate <=> Pyruvate. (S)-Malate + NAD+ <=> Pyruvate + CO2 + NADH + H+ (R00214, EC 1.1.1.38). Catalysed by malate dehydrogenase (oxaloacetate-decarboxylating): E3D00_07170.
  Acetyl-CoA => Malonyl-CoA. ATP + Acetyl-CoA + HCO3- <=> ADP + Orthophosphate + Malonyl-CoA (R00742, EC 6.4.1.2). Catalysed by acetyl-CoA carboxylase, biotin carboxylase subunit: accC (E3D00_07070); acetyl-CoA carboxylase carboxyl transferase subunit alpha: E3D00_07970; acetyl-CoA carboxylase carboxyl transferase subunit beta: E3D00_03860; acetyl-CoA carboxylase biotin carboxyl carrier protein: E3D00_07065.
  Acetyl-CoA => alpha-Isopropylmalate. alpha-Isopropylmalate + CoA <=> Acetyl-CoA + 3-Methyl-2-oxobutanoic acid + H2O (R01213, EC 2.3.3.13). Catalysed by 2-isopropylmalate synthase: E3D00_07690.
  Pyruvate <=> (R)-Lactate. (R)-Lactate + Quinone <=> Pyruvate + Hydroquinone (R11591, EC 1.1.5.12). Catalysed by D-lactate dehydrogenase (quinone): E3D00_05200.
  (R)-Lactate <=> Pyruvate. (R)-Lactate + NAD+ <=> Pyruvate + NADH + H+ (R00704, EC 1.1.1.28). Catalysed by D-lactate dehydrogenase (quinone): E3D00_05200.
  Phosphoenolpyruvate => Pyruvate. Nucleoside triphosphate + Pyruvate <=> NDP + Phosphoenolpyruvate (R02320, EC 2.7.1.40). Catalysed by pyruvate kinase: pyk.
  (S)-Malate <=> Fumarate. (S)-Malate <=> Fumarate + H2O (R01082, EC 4.2.1.2). Catalysed by fumarate hydratase, class II: E3D00_06540.
  (S)-Lactate => Pyruvate. (S)-Lactate + 2 Ferricytochrome c <=> Pyruvate + 2 Ferrocytochrome c + 2 H+ (R00196, EC 1.1.2.3). Catalysed by L-lactate dehydrogenase (cytochrome): E3D00_02455.
  Ethanol <=> Acetaldehyde. Ethanol + NADP+ <=> Acetaldehyde + NADPH + H+ (R00746, EC 1.1.1.2). Catalysed by alcohol dehydrogenase (NADP+): E3D00_03365.
  Ethanol <=> Acetaldehyde. Ethanol + NAD+ <=> Acetaldehyde + NADH + H+ (R00754, EC 1.1.1.1). Catalysed by S-(hydroxymethyl)glutathione dehydrogenase / alcohol dehydrogenase: E3D00_08995; alcohol dehydrogenase, propanol-preferring: adhP (E3D00_03950).
  (R)-S-Lactoylglutathione => (R)-Lactate. (R)-S-Lactoylglutathione + H2O <=> Glutathione + (R)-Lactate (R01736, EC 3.1.2.6). Catalysed by hydroxyacylglutathione hydrolase: gloB (E3D00_01570), E3D00_04865.
  (R)-S-Lactoylglutathione <=> Methylglyoxal. (R)-S-Lactoylglutathione <=> Glutathione + Methylglyoxal (R02530, EC 4.4.1.5). Catalysed by lactoylglutathione lyase: gloA (E3D00_08120).
  Ethanol => Acetaldehyde. Ethanol + Ubiquinone <=> Acetaldehyde + Ubiquinol (R09479, EC 1.1.5.5). Catalysed by alcohol dehydrogenase (quinone), dehydrogenase subunit: E3D00_02245; alcohol dehydrogenase (quinone), cytochrome c subunit: E3D00_02240, E3D00_03725.

## Modules complete in this genome
  Pyruvate oxidation, pyruvate => acetyl-CoA (M00307)
